Proline biosynthesis V (from arginine)

Organism: Brassica rapa
Source: Plant Reactome R-BRA-1119318; GO: L-proline biosynthetic process (GO:0055129)

Inferred computationally, by protein orthology, from the curated rice pathway; names of forms and residue numbers follow that pathway's proteins.

Parent pathway: Amino acid biosynthesis

Steps (the source gives no order):

Step 1. ornithine aminotransferase
Reaction: L-Orn + 2OG => L-Glu5S + L-Glu
Takes place in: cytosol
Catalyst: A06p054860.1_BraROA, L-ornithine transaminase activity (EC 2.6.1.13)
Where:
  L-Orn = L-ornithinium(1+)
  2OG = 2-oxoglutarate(2-)
  L-Glu5S = L-glutamic 5-semialdehyde zwitterion
  L-Glu = L-glutamate(1-)
Follows, from another pathway: arginase (in Citrulline biosynthesis); glutamate-5-semialdehyde dehydrogenase (in Citrulline biosynthesis)

Step 2. pyrroline-5-carboxylate reductase
Reaction: 1PYR-5COOH + NAD(P)H + H+ => L-Pro + NAD(P)+
Takes place in: cytosol
Catalyst: Homologues of pyrroline-5-carboxylate reductase (LOC_OS01G71990.1), pyrroline-5-carboxylate reductase activity (EC 1.5.1.2)
Where:
  1PYR-5COOH = (S)-1-pyrroline-5-carboxylate
  NAD(P)H = any of NADH, NADPH
  L-Pro = L-proline zwitterion
  NAD(P)+ = any of NAD+, NADP+
  Homologues of pyrroline-5-carboxylate reductase (LOC_OS01G71990.1) = any of A03p007000.1_BraROA, A10p030700.1_BraROA

Members (3): A03p007000.1_BraROA, A06p054860.1_BraROA, A10p030700.1_BraROA